One subsystem of EMBL GEMs Nodosilinea nodulosa PCC 7104, a genome-scale metabolic model of Nodosilinea nodulosa PCC 7104: 12 reactions and 13 genes.
The model file names no subsystems; reactions are grouped by the subsystem or pathway that their identifiers have in BiGG, VMH, KEGG or MetaCyc, so a group may be only a fragment of its pathway.

1. Allantoate amidinohydrolase  reversible, EC 3.5.3.4
   Allantoate + H2O ⇌ (-)-Ureidoglycolate + Urea  (cytosol)

2. N-Formyl-L-glutamate amidohydrolase, EC 3.5.1.68
   H2O + N-Formyl-L-glutamate → Formate + L-Glutamate + 2 H+  (cytosol)
   Genes: WP_083887160.1

3. Histidinol-phosphate transaminase, EC 2.6.1.9
   L-Glutamate + 3-(Imidazol-4-yl)-2-oxopropyl phosphate → 2-Oxoglutarate + L-Histidinol phosphate  (cytosol)
   Genes: WP_017299698.1 or WP_017301235.1

4. Histidinol-phosphatase, EC 3.1.3.15
   H2O + L-Histidinol phosphate → L-Histidinol + Phosphate  (cytosol)
   Genes: WP_017301121.1 or WP_017301390.1

5. Histidinol dehydrogenase, EC 1.1.1.23
   H2O + L-Histidinol + 2 NAD+ → 3 H+ + L-Histidine + 2 NADH  (cytosol)
   Genes: WP_017300688.1

6. Phosphoribosylpyrophosphate synthetase, EC 2.7.6.1
   ATP + Alpha-D-Ribose 5-phosphate ⇌ AMP + H+ + 5-Phospho-alpha-D-ribose 1-diphosphate  (cytosol)
   Genes: WP_071527262.1

7. ATP phosphoribosyltransferase, EC 2.4.2.17
   ATP + 5-Phospho-alpha-D-ribose 1-diphosphate → Diphosphate + 1-(5-Phosphoribosyl)-ATP  (cytosol)
   Genes: WP_017300335.1

8. Phosphoribosyl-ATP pyrophosphatase, EC 3.6.1.31
   H2O + 1-(5-Phosphoribosyl)-ATP → H+ + Diphosphate + 1-(5-Phosphoribosyl)-AMP  (cytosol)
   Genes: WP_040695501.1

9. Phosphoribosyl-AMP cyclohydrolase, EC 3.5.4.19
   H2O + 1-(5-Phosphoribosyl)-AMP → 1-(5-Phosphoribosyl)-5-[(5-phosphoribosylamino)methylideneamino]imidazole-4-carboxamide  (cytosol)
   Genes: WP_040695501.1

10. 1-(5-phosphoribosyl)-5-[(5-phosphoribosylamino)methylideneamino)imidazole-4-carboxamide isomerase, EC 5.3.1.16
   1-(5-Phosphoribosyl)-5-[(5-phosphoribosylamino)methylideneamino]imidazole-4-carboxamide ⇌ 5-[(5-phospho-1-deoxyribulos-1-ylamino)methylideneamino]-1-(5-phosphoribosyl)imidazole-4-carboxamide  (cytosol)
   Genes: WP_017300759.1

11. Imidazole-glycerol-3-phosphate synthase, EC 4.1.3.-
   L-Glutamine + 5-[(5-phospho-1-deoxyribulos-1-ylamino)methylideneamino]-1-(5-phosphoribosyl)imidazole-4-carboxamide → 5-Amino-1-(5-Phospho-D-ribosyl)imidazole-4-carboxamide + D-erythro-1-(Imidazol-4-yl)glycerol 3-phosphate + L-Glutamate + H+  (cytosol)
   Genes: WP_017300283.1 or WP_017301908.1

12. Imidazoleglycerol-phosphate dehydratase, EC 4.2.1.19
   D-erythro-1-(Imidazol-4-yl)glycerol 3-phosphate → H2O + 3-(Imidazol-4-yl)-2-oxopropyl phosphate  (cytosol)
   Genes: WP_017297869.1

Subsystem: Histidine metabolism